Transferases: transferring nitrogenous groups (EC 2.6) in the metabolic network rhea_AEDAE of Aedes aegypti (Yellowfever mosquito) (Culex aegypti)

- kynurenine--oxoglutarate transaminase: kynurenate + L-glutamate + H2O <=> 2-oxoglutarate + L-kynurenine [generic compartment 1]. Genes: Kyat. EC 2.6.1.7
- kynurenine--glyoxylate transaminase: kynurenate + glycine + H2O <=> glyoxylate + L-kynurenine [generic compartment 1]. Genes: LOC5578354 or Kyat. EC 2.6.1.63
- kynurenine--glyoxylate transaminase: glycine + xanthurenate + H2O <=> glyoxylate + 3-hydroxy-L-kynurenine [generic compartment 1]. Genes: LOC5578354. EC 2.6.1.63
- alanine--glyoxylate transaminase: L-alanine + glyoxylate <=> pyruvate + glycine [generic compartment 1]. Genes: Agxt or LOC5578354. EC 2.6.1.44
